MapMan bin: Protein biosynthesis > organelle machinery > translation initiation > methionyl-tRNA formyltransferase
Species: Arabidopsis thaliana
Database: MapMan bin assignment (PLAZA 5.0)
Identifier: 17.7.3.1
Parent bin: Protein biosynthesis > organelle machinery > translation initiation

Genes assigned to this bin (1):
- pde194 (formyltransferase)
